MapMan bin: Protein modification > targeting peptide maturation > mitochondrion > IMP inner mitochondrial membrane signal peptidase heterodimer > component IMP1
Species: Cucumis sativus
Database: MapMan bin assignment (MapMan store resource 536)
Identifier: 18.11.2.1.1
Parent bin: Protein modification > targeting peptide maturation > mitochondrion > IMP inner mitochondrial membrane signal peptidase heterodimer

Genes assigned to this bin (2):
- csav3_4g007940
- csav3_6g051580
